EMBL GEMs Pseudoxanthomonas suwonensis 11 1, a genome-scale metabolic model of Pseudoxanthomonas suwonensis 11 1: subsystems with one or two reactions
The model file names no subsystems; reactions are grouped by the subsystem or pathway that their identifiers have in BiGG, VMH, KEGG or MetaCyc, so a group may be only a fragment of its pathway.

- 2 H2O + Alpha-L-Arabinan (3 subunits) -> 3 L-Arabinose in the extracellular space. Alpha-N-arabinofuranosidase, encoded by WP_013535293.1.
Subsystem: Pentose and glucuronate interconversions

- Acetyl phosphate + H2O -> Acetate + H+ + Phosphate in the cytosol. Acylphosphatase (2) (EC 3.6.1.7), encoded by WP_013536021.1.
Subsystem: Pyruvate Met

- ATP + Deoxycytidine -> ADP + DCMP + H+ in the cytosol. Deoxycytidine kinase (EC 2.7.1.145, 2.7.1.213, 2.7.1.74), no gene assigned.
Subsystem: Nucleotides and nucleic acids

- AMP + Inorganic triphosphate <-> ADP + Diphosphate in the cytosol. Adenylate kinase (Inorganic triphosphate) (EC 2.7.4.3), encoded by WP_013536290.1.
- CMP + H+ + H2O -> Ammonium + UMP in the cytosol. CMP deaminase (EC 3.5.4.12), encoded by WP_013536069.1.
Subsystem: Nucleotide Metabolism

- DAMP + DATP <-> 2 DADP in the cytosol. Adenylate kinase (d form), encoded by WP_013536290.1.
- ATP + H+ + Sulfate -> Adenosine 5'-phosphosulfate + Diphosphate in the cytosol. Sulfate adenylyltransferase (EC 2.7.7.4), encoded by WP_013534157.1 and WP_041764362.1.
Subsystem: Nucleotides

- Adenosine + GTP -> AMP + GDP + H+ in the cytosol. Adenosine kinase, encoded by WP_013533964.1.
- Adenosine + DGTP -> AMP + DGDP + H+ in the cytosol. Adenosine kinase, encoded by WP_013533964.1.
Subsystem: Purine synthesis

- 5-amino-1-(5-phospho-D-ribosyl)imidazole + 2 H+ -> 4-Amino-5-hydroxymethyl-2-methylpyrimidine + Glycolaldehyde + Phosphate in the cytosol. 4 amino 5 hydroxymethyl 2 methylpyrimidine synthetase, no gene assigned.
Subsystem: Thiamine metabolism

- 5-amino-1-(5-phospho-D-ribosyl)imidazole + CO2 <-> 5-amino-1-(5-phospho-D-ribosyl)imidazole-4-carboxylate + H+ in the cytosol. Phosphoribosylaminoimidazole carboxylase (EC 4.1.1.21), encoded by WP_013534521.1 and WP_041764445.1.
Subsystem: IMP Biosynthesis

- NAD+ + Dihydrolipoamide -> H+ + NADH + Lipoamide in the cytosol. Pyruvate dehydrogenase (dihydrolipoamide dehydrogenase) reversible (EC 1.8.1.4), encoded by WP_013535456.1.
- 2-Oxoglutarate + H+ + Lipoamide <-> CO2 + S Succinyldihydrolipoamide in the cytosol. Oxoglutarate dehydrogenase (lipoamide) (EC 1.2.4.2), encoded by WP_013535454.1.
Subsystem: TCA cycle

- D-Glyceraldehyde + H+ + NADPH -> Glycerol + NADP+ in the cytosol. Alcohol dehydrogenase  glycerol  NADP (EC 1.1.1.72), encoded by WP_013535108.1.
Subsystem: Glycerolipid metabolism

- L-Arginine + H2O -> Ornithine + Urea in the cytosol. Arginase (EC 3.5.3.1), encoded by WP_013536189.1.
Subsystem: Urea cycle/amino group metabolism

- Betaine aldehyde + H2O + NAD+ -> Glycine betaine + 2 H+ + NADH in the cytosol. Betaine-aldehyde dehydrogenase (EC 1.2.1.8), no gene assigned.
- Hydrogen sulfide + L-Serine -> L-Cysteine + H2O in the cytosol. L-cysteine (EC 4.2.1.22), encoded by WP_013536122.1.
Subsystem: Glycine, serine and threonine metabolism

- Phosphate + Cellobiose <-> D-Glucose 1-phosphate + D-Glucose in the cytosol. Cellobiose phosphorylase (EC 2.4.1.20), encoded by WP_013536510.1.
- 124 H2O + Celluose (n=500 repeating units, beta-1,4 glc) -> 125 Cellulose (n=4 repeating units) in the extracellular space. Endoglucanase (beta-1,4 glc) (extracellular), encoded by WP_013534723.1.
Subsystem: Cellulose Metabolism

- Choline + NAD+ -> Betaine aldehyde + H+ + NADH in the cytosol. Choline dehydrogenase (EC 1.1.1.1), encoded by WP_013534211.1.
Subsystem: Other Amino Acid Metabolism

- DCMP + H+ + H2O <-> DUMP + Ammonium in the cytosol. DCMP deaminase (EC 3.5.4.12), encoded by WP_013536069.1.
- CTP + H+ + H2O -> Ammonium + UTP in the cytosol. DCTP deaminase (EC 3.5.4.13), encoded by WP_013535628.1.
Subsystem: Pyrimidine metabolism

- GTP + 3 H2O -> Formate + 2 H+ + Diphosphate + 2 5 Diamino 6 hydroxy 4 5 phosphoribosylamino pyrimidine in the cytosol. GTP cyclohydrolase II, encoded by WP_013534309.1.
- H+ + H2O + 2 5 Diamino 6 hydroxy 4 5 phosphoribosylamino pyrimidine -> 5-Amino-6-(5'-phosphoribosylamino)uracil + Ammonium in the cytosol. Diaminohydroxyphosphoribosylaminopyrimidine deaminase, encoded by WP_013534307.1.
Subsystem: Riboflavin metabolism

- H+ + NADP+ + 2 Reduced ferredoxin <-> NADPH + 2 Oxidized ferredoxin in the cytosol. Ferredoxin---NADP+ reductase (EC 1.18.1.2), no gene assigned.
Subsystem: Photosynthesis

- H+ [extracellular space] + D-Glutamate [extracellular space] -> D-Glutamate [cytosol] + H+ [cytosol]. D glutamate transport in via proton symport, no gene assigned.
Subsystem: DGLU transport

- (R)-S-Lactoylglutathione <-> Reduced glutathione + Methylglyoxal in the cytosol. Glyoxalase I; Ni-dependent (EC 4.4.1.5), encoded by WP_013536312.1.
Subsystem: Calvin cycle/Pentose phosphate pathway

- 2 Reduced glutathione + Hydrogen peroxide -> Oxidized glutathione + 2 H2O in the cytosol. Glutathione peridoxase (EC 1.11.1.9), encoded by WP_013535441.1.
Subsystem: Glutathione metabolism

- CO2 + H2O <-> H+ + Bicarbonate in the cytosol. HCO3 equilibration reaction (EC 4.2.1.1), encoded by WP_013535354.1 (can also be spontaneous).
Subsystem: Butanoate metabolism

- Hydroxymethylglutaryl CoA -> Acetoacetate + Acetyl-CoA in the cytosol. Hydroxymethylglutaryl-CoA lyase (EC 4.1.3.4), encoded by WP_013535318.1.
Subsystem: Terpenoid backbone biosynthesis

- Isocitrate + NAD+ <-> 2-Oxoglutarate + CO2 + NADH in the cytosol. Isocitrate dehydrogenase (NAD) (EC 1.1.1.41), encoded by WP_013535711.1.
Subsystem: Citrate cycle (TCA cycle)

- Myo-Inositol + NAD+ -> H+ + NADH + 2-Inosose in the cytosol. Inositol 2-dehydrogenase (EC 1.1.1.18), encoded by WP_013534291.1.
- Acetoacetate + Succinyl-CoA -> Acetoacetyl-CoA + Succinate in the cytosol. 3-oxoacid CoA-transferase (Succinyl-CoA: acetoacetate) (EC 2.8.3.5), encoded by WP_013536102.1 or (WP_013536102.1 and WP_013536103.1).
Subsystem: Central Metabolism

- Potassium [cytosol] + H+ [extracellular space] -> H+ [cytosol] + Potassium [extracellular space]. Potassium transport out via proton antiport, encoded by WP_013536166.1 or WP_013536167.1 or WP_013536168.1 or WP_013536170.1 or WP_013536171.1.
Subsystem: Channel-type facilitator

- 14 H2O + Laminarin (n=30 repeat units, beta -1,3 glc) -> 15 Laminaribiose in the extracellular space. Laminarinase (extracellular), encoded by WP_013535460.1.
Subsystem: Laminarine Metabolism

- GTP + H+ + D-Mannose 1-phosphate -> GDP-D-mannose + Diphosphate in the cytosol. Mannose 1 phosphate guanylyltransferase (EC 2.7.7.13), encoded by WP_013534763.1.
- NAD+ + D-Sorbitol -> D-Fructose + H+ + NADH in the cytosol. D sorbitol dehydrogenase  D fructose producing (EC 1.1.1.15), no gene assigned.
Subsystem: Fructose and mannose metabolism

- 2-C-methyl-D-erythritol 2,4-cyclodiphosphate + H+ -> 1-hydroxy-2-methyl-2-(E)-butenyl 4-diphosphate + H2O in the cytosol. 2C-methyl-D-erythritol 2,4 cyclodiphosphate dehydratase, encoded by WP_013535021.1.
Subsystem: Polyprenyl Metabolism

- CoA + NAD+ + Propanal <-> H+ + NADH + Propanoyl-CoA in the cytosol. Methylmalonate-semialdehyde dehydrogenase (propanol) (EC 1.2.1.87), encoded by WP_013535778.1.
Subsystem: 1 2 Propanediol Catabolism

- CoA + Malonate semialdehyde + NAD+ -> Acetyl-CoA + CO2 + NADH in the cytosol. Methylmalonate-semialdehyde dehydrogenase (malonic semialdehyde) (EC 1.2.1.27), encoded by WP_013535778.1.
Subsystem: Inositol Metabolism

- CoA + NAD+ + (S)-Methylmalonate semialdehyde -> CO2 + NADH + Propanoyl-CoA in the cytosol. (S)-Methylmalonate semialdehyde:NAD+ oxidoreductase (CoA-propanoylating) (EC 1.2.1.27), encoded by WP_013535778.1.
Subsystem: Propanoate metabolism

- H+ + NADH + Menaquinone 7 -> NAD+ + Menaquinol 7 in the cytosol. NADH dehydrogenase  Menaquinone 7  no proton, encoded by WP_013536420.1.
- 2 H+ [cytosol] + Nitrate [cytosol] + Menaquinol 7 [cytosol] -> H2O [cytosol] + Nitrite [cytosol] + 2 H+ [extracellular space] + Menaquinone 7 [cytosol]. Nitrate reductase, no gene assigned.
Subsystem: Membrane bioenergetics

- H+ + Ammonia <-> Ammonium in the cytosol. Ammomnium proton dissociation, spontaneous (no gene).
Subsystem: Other

- ATP + H2O -> ADP + H+ + Phosphate in the cytosol. Nucleoside-triphosphatase (ATP) (EC 3.6.4.9), encoded by WP_013534483.1 or WP_013535325.1 or WP_013536385.1.
- ATP + H2O -> ADP + H+ + Phosphate in the cytosol. ATP maintenance requirement (EC 3.6.1.15, 3.6.1.3, 3.6.1.5), spontaneous (no gene).
Subsystem: Biomass and maintenance functions

- H+ + Oxalate -> CO2 + Formate in the cytosol. Oxalate decarboxylase (EC 4.1.1.2), encoded by WP_013533710.1.
Subsystem: Photorespiration/Glyoxylate Degredation

- Phenylacetic acid [extracellular space] <-> Phenylacetic acid [periplasm]. Phenylacetic acid transport via outer membrane porin, encoded by WP_013536221.1.
Subsystem: Aromatic Acid Breakdown

- H+ + Pyruvate + Lipoamide -> CO2 + S-Acetyldihydrolipoamide in the cytosol. Pyruvate dehydrogenase (lipoamide) (EC 1.2.4.1), encoded by WP_013536374.1.
- CoA + S-Acetyldihydrolipoamide <-> Acetyl-CoA + Dihydrolipoamide in the cytosol. Pyruvate dehydrogenase (dihydrolipoamide) reversible (EC 2.3.1.12), encoded by WP_013534002.1.
Subsystem: Gluconeogenesis

- H2O + Phosphatidyl 1D myo inositol -> 1,2-Diacyl-sn-glycerol (dihexadecanoyl, n-C16:0) + H+ + 1D-myo-Inositol 1-phosphate in the cytosol. PLCD, no gene assigned.
Subsystem: Fatty Acid Metabolism

- ATP + Diphosphate -> ADP + Inorganic triphosphate in the cytosol. Polyphosphate kinase, encoded by WP_013535717.1.
Subsystem: Respiration

- O2 + Pyridoxine -> Hydrogen peroxide + Pyridoxal in the cytosol. Pyridoxine oxidase (EC 1.4.3.5), encoded by WP_013534459.1 or WP_013535643.1.
Subsystem: Vitamin B6 metabolism

- H2O + Raffinose -> D-Fructose + Melibiose in the periplasm. Raffinose hydrolase (EC 3.2.1.26), no gene assigned.
Subsystem: Alternate Carbon source

- H+ [extracellular space] + D-Sorbitol [extracellular space] -> H+ [cytosol] + D-Sorbitol [cytosol]. D sorbitol transport in via proton symport, encoded by WP_013536511.1.
Subsystem: Secondary transporters

- Pyruvate + L-Serine <-> L-Alanine + Hydroxypyruvate in the cytosol. Serine-pyruvate aminotransferase (EC 2.6.1.51), no gene assigned.
Subsystem: Alanine, aspartate and glutamate metabolism

- ATP [cytosol] + H2O [cytosol] + Succinate [extracellular space] -> ADP [cytosol] + H+ [cytosol] + Phosphate [cytosol] + Succinate [cytosol]. Succinate transport via ABC system, encoded by WP_013533716.1.
Subsystem: SUCC transport

- ATP [cytosol] + H2O [cytosol] + Sucrose [extracellular space] -> ADP [cytosol] + H+ [cytosol] + Phosphate [cytosol] + Sucrose [cytosol]. Sucrose transport in via ABC transport, no gene assigned.
Subsystem: SUC transport

- 4 H+ + 3 NADPH + Sulfite -> 3 H2O + Hydrogen sulfide + 3 NADP+ in the cytosol. Sulfite reductase  NADPH2 (EC 1.8.1.2), encoded by WP_013534154.1.
Subsystem: Phosphate and sulfur

- DTDP-L-rhamnose + NADP+ <-> DTDP-4-dehydro-6-deoxy-L-mannose + H+ + NADPH in the cytosol. DTDP-4-dehydrorhamnose reductase (EC 1.1.1.133), no gene assigned.
Subsystem: Lipopolysaccharide biosynthesis

- Hydrogen peroxide + Reduced thioredoxin -> 2 H2O + Oxidized thioredoxin in the cytosol. Hydrogen peroxide reductase (thioredoxin) (EC 1.11.1.16), encoded by WP_013535441.1 or (WP_013533803.1 and WP_013533805.1) or (WP_013533805.1 and WP_041764185.1).
Subsystem: Cofactor and Prosthetic Group Metabolism

- 2-Oxoglutarate + L-Tryptophan <-> L-Glutamate + Indolepyruvate in the cytosol. Tryptophan transaminase (EC 2.6.1.27), encoded by WP_013535320.1.
Subsystem: Tryptophan metabolism

- H+ + NADH + O2 + Toluene -> H2O + NAD+ + Benzyl alcohol in the cytosol. Toluene monooxygenase  pWW0 (EC 1.14.13, 1.14.13.), no gene assigned.
Subsystem: Aromatic Compounds Degradation, Toluene Pathway